RNA processing > organelle machinery > pre-mRNA splicing > mitochondrial RNA splicing > group-II intron splicing > splicing factor (mCSF)
Oryza sativa ssp. japonica, MapMan bin assignment (PLAZA 5.0)

Identifier: 16.11.4.2.1.8
Parent bin: RNA processing > organelle machinery > pre-mRNA splicing > mitochondrial RNA splicing > group-II intron splicing

Genes assigned to this bin (2):
- LOC4344787 (CRS2-associated factor 1, mitochondrial-like)
- LOC4344836 (CRS2-associated factor 2, mitochondrial-like)
